Organism: Muntiacus reevesi. Proteins placed by automatic annotation (unreviewed entries).

Member: protein xylosyltransferase (EC 2.4.2.26). Genes: FD755_005455 (A0A5J5MSZ7), FD755_020920 (A0A5N3X5B1)
  L-seryl-[protein] + UDP-alpha-D-xylose = 3-O-(beta-D-xylosyl)-L-seryl-[protein] + UDP + H(+) [RHEA:50192]

Pathway: chondroitin sulfate biosynthesis (glycan metabolism) in Muntiacus reevesi.
